# RNA biosynthesis > RNA polymerase II-dependent transcription > RNA polymerase-II assembly and nuclear import > nuclear import factor (RIMA)

Organism: Solanum lycopersicum
Source: MapMan bin assignment (PLAZA 5.0)

Genes assigned to this bin (1):
- LOC101260378 (putative RNA polymerase II subunit B1 CTD phosphatase RPAP2 homolog)

Identifier: 15.3.1.2
Parent bin: RNA biosynthesis > RNA polymerase II-dependent transcription > RNA polymerase-II assembly and nuclear import
